MapMan bin: Lipid metabolism > phytosterol biosynthesis > plant sterol pathway > cyclopropylsterol isomerase (CPI)
Species: Sequoiadendron giganteum
Database: MapMan bin assignment (PLAZA 5.0)
Identifier: 5.5.1.8
Parent bin: Lipid metabolism > phytosterol biosynthesis > plant sterol pathway

Genes assigned to this bin (1):
- SEGI_09495
